MapMan bin: Protein translocation > endoplasmic reticulum > co-translational insertion system > SRP (signal recognition particle) receptor complex > component SR-beta
Species: Oryza alta
Database: MapMan bin assignment (PLAZA 5.0)
Identifier: 23.3.1.2.2
Parent bin: Protein translocation > endoplasmic reticulum > co-translational insertion system > SRP (signal recognition particle) receptor complex

Genes assigned to this bin (3):
- GWHGAZTO049386
- GWHGAZTO087298
- GWHGAZTO095999
